# Protein homeostasis > ubiquitin-proteasome system > ubiquitin-fold protein conjugation > Cullin-based ubiquitylation complexes > CUL3-BTB E3 ubiquitin ligase complexes > BTB/POZ substrate adaptor activities > substrate adaptor (NPY)

Organism: Oryza brachyantha
Source: MapMan bin assignment (PLAZA 5.0)

Genes assigned to this bin (5):
- LOC102722196 (BTB/POZ domain-containing protein NPY4-like)
- LOC102712063 (BTB/POZ domain-containing protein NPY4)
- LOC102716243 (BTB/POZ domain-containing protein NPY1-like)
- LOC102710078 (BTB/POZ domain-containing protein NPY4-like)
- OB06G15040

Identifier: 19.2.2.8.2.2.8
Parent bin: Protein homeostasis > ubiquitin-proteasome system > ubiquitin-fold protein conjugation > Cullin-based ubiquitylation complexes > CUL3-BTB E3 ubiquitin ligase complexes > BTB/POZ substrate adaptor activities
